External stimuli response > salinity > SOS (Salt Overly Sensitive) signalling pathway > SOS3-SOS2 signalling
Physcomitrium patens, MapMan bin assignment (PLAZA 5.0)

Identifier: 26.6.1.1
Parent bin: External stimuli response > salinity > SOS (Salt Overly Sensitive) signalling pathway
Child terms with annotated genes: External stimuli response > salinity > SOS (Salt Overly Sensitive) signalling pathway > SOS3-SOS2 signalling > calcium-dependent SOS2 activator (SOS3) (1); External stimuli response > salinity > SOS (Salt Overly Sensitive) signalling pathway > SOS3-SOS2 signalling > protein kinase (SOS2) (2); External stimuli response > salinity > SOS (Salt Overly Sensitive) signalling pathway > SOS3-SOS2 signalling > calcium-dependent regulatory protein (SCaBP8/CBL10) (1)

External stimuli response > salinity > SOS (Salt Overly Sensitive) signalling pathway > SOS3-SOS2 signalling > calcium-dependent SOS2 activator (SOS3) (1):
- LOC112286004 (calcineurin B-like protein 3)

External stimuli response > salinity > SOS (Salt Overly Sensitive) signalling pathway > SOS3-SOS2 signalling > protein kinase (SOS2) (2):
LOC112292391, LOC112289972

External stimuli response > salinity > SOS (Salt Overly Sensitive) signalling pathway > SOS3-SOS2 signalling > calcium-dependent regulatory protein (SCaBP8/CBL10) (1):
- LOC112286004 (calcineurin B-like protein 3)
